A KEGG organism pathway
Organism: Paenarthrobacter ureafaciens (Prokaryotes > Bacteria > Actinomycetota > Paenarthrobacter)
Projected from a reference pathway through KEGG orthologs, so not all of it need apply to this organism.

Genes
* fliE (FV140_04930): flagellar hook-basal body complex protein FliE [K02408]
* fliF (FV140_04935): flagellar M-ring protein FliF [K02409]
* fliG (FV140_04940): flagellar motor switch protein FliG [K02410]
* fliG (FV140_21335): flagellar motor switch protein FliG [K02410]
* FV140_04945: hypothetical protein [K02411]
* FV140_04950: FliI/YscN family ATPase [K02412; EC 7.4.2.8]
* FV140_04955: flagellar export protein FliJ [K02413]
* FV140_04965: flagellar hook-length control protein FliK [K02414]
* FV140_05005: hypothetical protein [K02416]
* fliN (FV140_05010): flagellar motor switch protein FliN [K02417]
* fliO (FV140_05015): flagellar biosynthetic protein FliO [K02418]
* fliP (FV140_05020): flagellar type III secretion system pore protein FliP [K02419]
* fliQ (FV140_05025): flagellar biosynthesis protein FliQ [K02420]
* FV140_05030: flagellar biosynthetic protein FliR [K02421]
* FV140_05035: EscU/YscU/HrcU family type III secretion system export apparatus switch protein [K02401]
* flgB (FV140_04920): flagellar basal body rod protein FlgB [K02387]
* FV140_04925: flagellar basal-body rod protein FlgC [K02388]
* FV140_04970: flagellar hook capping protein [K02389]
* FV140_04975: flagellar hook protein FlgE [K02390]
* flgK (FV140_04880): flagellar hook-associated protein FlgK [K02396]
* flgL (FV140_04875): flagellar hook-associated protein 3 [K02397]
* FV140_04890: flagellin [K02406]
* FV140_04895: hypothetical protein [K02407]
* fliS (FV140_04900): flagellar export chaperone FliS [K02422]
* FV140_04995: motility protein A [K02556]
* FV140_05000: flagellar motor protein MotB [K02557]
* FV140_05300: amino acid ABC transporter substrate-binding protein [K02424]
* FV140_08655: RNA polymerase sigma factor [K03086]
* FV140_05060: sigma-70 family RNA polymerase sigma factor [K02405]

The pathway described above: Flagellar assembly - Paenarthrobacter ureafaciens
KEGG pathway pue02040
Class: Cellular Processes > Cell motility
